Adenosylcobalamin biosynthesis in Oceanobacillus profundus

Class: Cofactor biosynthesis. Proteins placed by automatic annotation (unreviewed entries).

Sub-pathway: adenosylcobalamin from cob(II)yrinate a,c-diamide
Step 2 of 7: corrinoid adenosyltransferase (EC 2.5.1.17). Genes: D1B32_21590 (A0A417YAJ8)
  2 cob(II)yrinate a,c diamide + reduced [electron-transfer flavoprotein] + 2 ATP = 2 adenosylcob(III)yrinate a,c-diamide + 2 triphosphate + oxidized [electron-transfer flavoprotein] + 3 H(+) [RHEA:11528]
  2 cob(II)alamin + reduced [electron-transfer flavoprotein] + 2 ATP = 2 adenosylcob(III)alamin + 2 triphosphate + oxidized [electron-transfer flavoprotein] + 3 H(+) [RHEA:28671]
